A KEGG organism pathway
Organism: Marivirga tractuosa (Prokaryotes > Bacteria > Bacteroidota > Marivirga)
The steps and any description are KEGG's general ones. This genome's genes are matched to them by orthology.

Interactions and regulation (reference wiring, genes placed by orthology):
Key: -> activation, -| inhibition, => induced expression, =| repressed expression, --- binding, -+- dissociation, ..> indirect effect, -/- lost interaction, ... state change.
Ftrac_1897 [acrA]/Ftrac_3518 [acrA]/Ftrac_2695 [acrA] --- Ftrac_1898 [acrB]
the complex of Ftrac_1897 [acrA]/Ftrac_3518 [acrA]/Ftrac_2695 [acrA] + Ftrac_1898 [acrB] --- Ftrac_1032 [tolC]/Ftrac_3432 [tolC]/Ftrac_1899 [tolC]
Ftrac_3532 [lpxA] -> KDO2-lipid A

Genes:
Ftrac_0087: cell wall hydrolase/autolysin [K01448; EC 3.5.1.28]
Ftrac_1897: efflux transporter, RND family, MFP subunit [K03585]
Ftrac_3518: efflux transporter, RND family, MFP subunit [K03585]
Ftrac_2695: efflux transporter, RND family, MFP subunit [K03585]
Ftrac_1898: acriflavin resistance protein [K18138]
Ftrac_1032: outer membrane efflux protein [K12340]
Ftrac_3432: outer membrane efflux protein [K12340]
Ftrac_1899: outer membrane efflux protein [K12340]
Ftrac_3532: acyl-(acyl-carrier-protein)--UDP-N-acetylglucosamine O-acyltransferase [K00677; EC 2.3.1.129]

Name of this pathway: Cationic antimicrobial peptide (CAMP) resistance - Marivirga tractuosa
KEGG pathway mtt01503
Class: Human Diseases > Drug resistance: antimicrobial
